(R)-pantothenate biosynthesis in Sphingobacterium siyangense

Class: Cofactor biosynthesis. Proteins placed by automatic annotation (unreviewed entries).

Sub-pathway: (R)-pantoate from 3-methyl-2-oxobutanoate
Step 1 of 2: 3-methyl-2-oxobutanoate hydroxymethyltransferase (EC 2.1.2.11). Genes: panB (BCY89_04695, A0A420FVK5)
  (6R)-5,10-methylene-5,6,7,8-tetrahydrofolate + 3-methyl-2-oxobutanoate + H2O = 2-dehydropantoate + (6S)-5,6,7,8-tetrahydrofolate [RHEA:11824]
Step 2 of 2: 2-dehydropantoate 2-reductase (EC 1.1.1.169). Genes: BCY89_18800 (A0A420FD97)
  (R)-pantoate + NADP(+) = 2-dehydropantoate + NADPH + H(+) [RHEA:16233]

Sub-pathway: beta-alanine from L-aspartate
Step 1 of 1: aspartate 1-decarboxylase (EC 4.1.1.11). Genes: panD (BCY89_09870, A0A420FLZ0)
  L-aspartate + H(+) = beta-alanine + CO2 [RHEA:19497]

Sub-pathway: (R)-pantothenate from (R)-pantoate and beta-alanine
Step 1 of 1: pantoate--beta-alanine ligase (AMP-forming) (EC 6.3.2.1). Genes: panC (BCY89_09865, A0A420FLY2)
  (R)-pantoate + beta-alanine + ATP = (R)-pantothenate + AMP + diphosphate + H(+) [RHEA:10912]
